RTEL1: predicted functional interactions
Reactome functional interaction network. Organism: Homo sapiens.

RTEL1 has a predicted functional interaction (classifier score) with RPA1 (0.89), SLX4 (0.92).